# Folate biosynthesis - Actinobacillus equuli subsp. equuli
KEGG pathway aeu00790
Organism: Actinobacillus equuli subsp. equuli (Prokaryotes > Bacteria > other Gammaproteobacteria > Actinobacillus)
The steps and any description are KEGG's general ones. This genome's genes are matched to them by orthology.
Class: Metabolism > Metabolism of cofactors and vitamins

## Tetrahydrofolate biosynthesis, GTP => THF (module M00126, complete in this genome)
1. GTP => Formamidopyrimidine nucleoside triphosphate. GTP + H2O <=> Formamidopyrimidine nucleoside triphosphate (R00428, EC 3.5.4.16). Catalysed by GTP cyclohydrolase IA: folE (ACEE_02150).
2. Formamidopyrimidine nucleoside triphosphate => 2,5-Diaminopyrimidine nucleoside triphosphate. Formamidopyrimidine nucleoside triphosphate + H2O <=> 2,5-Diaminopyrimidine nucleoside triphosphate + Formate (R05046, EC 3.5.4.16). Catalysed by GTP cyclohydrolase IA: folE.
3. 2,5-Diaminopyrimidine nucleoside triphosphate <=> 2,5-Diamino-6-(5'-triphosphoryl-3',4'-trihydroxy-2'-oxopentyl)-amino-4-oxopyrimidine (R05048, EC 3.5.4.16). Catalysed by GTP cyclohydrolase IA: folE.
4. 2,5-Diamino-6-(5'-triphosphoryl-3',4'-trihydroxy-2'-oxopentyl)-amino-4-oxopyrimidine => 7,8-Dihydroneopterin 3'-triphosphate. 7,8-Dihydroneopterin 3'-triphosphate + H2O <=> 2,5-Diamino-6-(5'-triphosphoryl-3',4'-trihydroxy-2'-oxopentyl)-amino-4-oxopyrimidine (R04639, EC 3.5.4.16). Catalysed by GTP cyclohydrolase IA: folE.
5. 7,8-Dihydroneopterin 3'-triphosphate => Dihydroneopterin phosphate. 7,8-Dihydroneopterin 3'-triphosphate + H2O <=> Dihydroneopterin phosphate + Diphosphate (R04638, EC 3.6.1.67). Catalysed by dihydroneopterin triphosphate diphosphatase: ACEE_00825.
6. Dihydroneopterin phosphate => 7,8-Dihydroneopterin. Reaction R04621. No gene is listed for this step.
- Alternative to steps 5-6: 7,8-Dihydroneopterin 3'-triphosphate => 7,8-Dihydroneopterin. 7,8-Dihydroneopterin 3'-triphosphate + 3 H2O <=> 7,8-Dihydroneopterin + 3 Orthophosphate (R04620, EC 3.1.3.1). Catalysed by alkaline phosphatase: ACEE_03315.
7. 7,8-Dihydroneopterin => 6-(Hydroxymethyl)-7,8-dihydropterin. 7,8-Dihydroneopterin <=> Glycolaldehyde + 6-(Hydroxymethyl)-7,8-dihydropterin (R03504, EC 4.1.2.25). Catalysed by 7,8-dihydroneopterin aldolase/epimerase/oxygenase: ACEE_07580.
8. 6-(Hydroxymethyl)-7,8-dihydropterin => 6-Hydroxymethyl-7,8-dihydropterin diphosphate. ATP + 6-(Hydroxymethyl)-7,8-dihydropterin <=> AMP + 6-Hydroxymethyl-7,8-dihydropterin diphosphate (R03503, EC 2.7.6.3). Catalysed by 2-amino-4-hydroxy-6-hydroxymethyldihydropteridine diphosphokinase: ACEE_00865.
9. From the product of step 7: 6-(Hydroxymethyl)-7,8-dihydropterin => Dihydropteroate. 6-(Hydroxymethyl)-7,8-dihydropterin + 4-Aminobenzoate <=> Dihydropteroate + H2O (R03066, EC 2.5.1.15). Catalysed by dihydropteroate synthase: folP (ACEE_08385).
10. From the product of step 8: 6-Hydroxymethyl-7,8-dihydropterin diphosphate => Dihydropteroate. 6-Hydroxymethyl-7,8-dihydropterin diphosphate + 4-Aminobenzoate <=> Diphosphate + Dihydropteroate (R03067, EC 2.5.1.15). Catalysed by dihydropteroate synthase: folP.
11. Dihydropteroate => Dihydrofolate. ATP + Dihydropteroate + L-Glutamate <=> ADP + Orthophosphate + Dihydrofolate (R02237, EC 6.3.2.12, 6.3.2.17). Catalysed by dihydrofolate synthase / folylpolyglutamate synthase: ACEE_03975.
12. Dihydrofolate <=> Tetrahydrofolate. Tetrahydrofolate + NAD+ <=> Dihydrofolate + NADH + H+ (R00936, EC 1.5.1.3). Catalysed by dihydrofolate reductase: ACEE_05530. Alternatively: Tetrahydrofolate + NADP+ <=> Dihydrofolate + NADPH + H+ (R00939, EC 1.5.1.3). Catalysed by dihydrofolate reductase: ACEE_05530.

## PreQ1 biosynthesis, GTP => 7-Aminomethyl-7-deazaguanine (module M00988, complete in this genome)
1. GTP => Formamidopyrimidine nucleoside triphosphate. Reaction R00428 (folE), as in step 1 of module M00126.
2. Formamidopyrimidine nucleoside triphosphate => 2,5-Diaminopyrimidine nucleoside triphosphate. Reaction R05046 (folE), as in step 2 of module M00126.
3. 2,5-Diaminopyrimidine nucleoside triphosphate => 2,5-Diamino-6-(5'-triphosphoryl-3',4'-trihydroxy-2'-oxopentyl)-amino-4-oxopyrimidine. Reaction R05048 (folE), as in step 3 of module M00126.
4. 2,5-Diamino-6-(5'-triphosphoryl-3',4'-trihydroxy-2'-oxopentyl)-amino-4-oxopyrimidine => 7,8-Dihydroneopterin 3'-triphosphate. Reaction R04639 (folE), as in step 4 of module M00126.
5. 7,8-Dihydroneopterin 3'-triphosphate => 6-Carboxy-5,6,7,8-tetrahydropterin. 7,8-Dihydroneopterin 3'-triphosphate + H2O <=> 6-Carboxy-5,6,7,8-tetrahydropterin + Acetaldehyde + Triphosphate (R09959, EC 4.1.2.50). Catalysed by 6-pyruvoyltetrahydropterin/6-carboxytetrahydropterin synthase: ACEE_06010.
6. 6-Carboxy-5,6,7,8-tetrahydropterin => 7-Carboxy-7-carbaguanine. 6-Carboxy-5,6,7,8-tetrahydropterin <=> 7-Carboxy-7-carbaguanine + Ammonia (R10002, EC 4.3.99.3). Catalysed by 7-carboxy-7-deazaguanine synthase: ACEE_06015.
7. 7-Carboxy-7-carbaguanine => 7-Cyano-7-carbaguanine. 2 ATP + Ammonia + 7-Carboxy-7-carbaguanine <=> 2 AMP + 2 Diphosphate + 7-Cyano-7-carbaguanine (R09978, EC 6.3.4.20). Catalysed by 7-cyano-7-deazaguanine synthase: ACEE_06005.
8. 7-Cyano-7-carbaguanine => 7-Aminomethyl-7-carbaguanine. 7-Aminomethyl-7-carbaguanine + 2 NADP+ <=> 7-Cyano-7-carbaguanine + 2 NADPH + 2 H+ (R07605, EC 1.7.1.13). Catalysed by 7-cyano-7-deazaguanine reductase: queF (ACEE_05170).

## Molybdenum cofactor biosynthesis, GTP => molybdenum cofactor (module M00880, complete in this genome)
1. GTP => (8S)-3',8-Cyclo-7,8-dihydroguanosine 5'-triphosphate. GTP + S-Adenosyl-L-methionine + Reduced acceptor <=> (8S)-3',8-Cyclo-7,8-dihydroguanosine 5'-triphosphate + 5'-Deoxyadenosine + L-Methionine + Acceptor (R09394, EC 4.1.99.22). Catalysed by GTP 3',8-cyclase: moaA (ACEE_03580).
2. (8S)-3',8-Cyclo-7,8-dihydroguanosine 5'-triphosphate => Precursor Z. (8S)-3',8-Cyclo-7,8-dihydroguanosine 5'-triphosphate + H2O <=> Precursor Z + Diphosphate (R11372, EC 4.6.1.17). Catalysed by cyclic pyranopterin monophosphate synthase: moaC (ACEE_03575).
3. Precursor Z => Molybdopterin. Precursor Z + 2 Thiocarboxy-[sulfur-carrier protein] <=> Molybdopterin + 2 Sulfur-carrier protein (R09395, EC 2.8.1.12). Catalysed by molybdopterin synthase catalytic subunit: moaE (ACEE_03565).
4. Molybdopterin => Adenylated molybdopterin. ATP + Molybdopterin <=> Diphosphate + Adenylated molybdopterin (R09726, EC 2.7.7.75). Catalysed by molybdopterin adenylyltransferase: mogA (ACEE_10175).
5. Adenylated molybdopterin => Molybdoenzyme molybdenum cofactor. Adenylated molybdopterin + Molybdate <=> Molybdoenzyme molybdenum cofactor + AMP + H2O (R09735, EC 2.10.1.1). Catalysed by molybdopterin molybdotransferase: ACEE_05730.

## Further reactions
- GTP => 2,5-Diamino-6-(5-phospho-D-ribosylamino)pyrimidin-4(3H)-one. GTP + 4 H2O <=> Formate + 2,5-Diamino-6-(5-phospho-D-ribosylamino)pyrimidin-4(3H)-one + 2 Orthophosphate (R00425, EC 3.5.4.25). Catalysed by 3,4-dihydroxy 2-butanone 4-phosphate synthase / GTP cyclohydrolase II: ACEE_05375.
- 7,8-Dihydroneopterin 3'-triphosphate => 6-Pyruvoyltetrahydropterin. 7,8-Dihydroneopterin 3'-triphosphate <=> 6-Pyruvoyltetrahydropterin + Triphosphate (R04286, EC 4.2.3.12). Catalysed by 6-pyruvoyltetrahydropterin/6-carboxytetrahydropterin synthase: ACEE_06010.
- 7,8-Dihydroneopterin => 7,8-Dihydroxanthopterin. 7,8-Dihydroneopterin + Oxygen <=> 7,8-Dihydroxanthopterin + Formate + Glycolaldehyde (R11037, EC 1.13.11.81). Catalysed by 7,8-dihydroneopterin aldolase/epimerase/oxygenase: ACEE_07580.
- 7,8-Dihydroneopterin <=> 7,8-Dihydromonapterin (R11073, EC 5.1.99.8). Catalysed by 7,8-dihydroneopterin aldolase/epimerase/oxygenase: ACEE_07580.
- Dihydrofolate <=> Folate. Dihydrofolate + NAD+ <=> Folate + NADH + H+ (R02235, EC 1.5.1.3). Catalysed by dihydrofolate reductase: ACEE_05530.
- Folate => Tetrahydrofolate. Tetrahydrofolate + 2 NAD+ <=> Folate + 2 NADH + 2 H+ (R00937, EC 1.5.1.3). Catalysed by dihydrofolate reductase: ACEE_05530.
- Tetrahydrofolate <=> THF-L-glutamate. ATP + Tetrahydrofolate + L-Glutamate <=> ADP + Orthophosphate + THF-L-glutamate (R00942, EC 6.3.2.17). Catalysed by dihydrofolate synthase / folylpolyglutamate synthase: ACEE_03975.
- Folate => Tetrahydrofolate. Tetrahydrofolate + 2 NADP+ <=> Folate + 2 NADPH + 2 H+ (R00940, EC 1.5.1.3). Catalysed by dihydrofolate reductase: ACEE_05530.
- Dihydrofolate <=> Folate. Dihydrofolate + NADP+ <=> Folate + NADPH + H+ (R02236, EC 1.5.1.3). Catalysed by dihydrofolate reductase: ACEE_05530.
- 7,8-Dihydrobiopterin => Tetrahydrobiopterin. Tetrahydrobiopterin + NADP+ <=> 7,8-Dihydrobiopterin + NADPH + H+ (R11765, EC 1.5.1.3). Catalysed by dihydrofolate reductase: ACEE_05530.
- Molybdoenzyme molybdenum cofactor => Guanylyl molybdenum cofactor. Molybdoenzyme molybdenum cofactor + GTP <=> Guanylyl molybdenum cofactor + Diphosphate (R11581, EC 2.7.7.77). Catalysed by molybdopterin-guanine dinucleotide biosynthesis protein: ACEE_08335.
- Chorismate => 4-Amino-4-deoxychorismate. Chorismate + L-Glutamine <=> 4-Amino-4-deoxychorismate + L-Glutamate (R01716, EC 2.6.1.85). Catalysed by para-aminobenzoate synthetase component II: ACEE_06415; para-aminobenzoate synthetase component I: ACEE_06405.
- 4-Amino-4-deoxychorismate => 4-Aminobenzoate. 4-Amino-4-deoxychorismate <=> 4-Aminobenzoate + Pyruvate (R05553, EC 4.1.3.38). Catalysed by 4-amino-4-deoxychorismate lyase: ACEE_06400.
- THF-polyglutamate <=> THF-polyglutamate. ATP + THF-polyglutamate(n) + L-Glutamate <=> ADP + Orthophosphate + THF-polyglutamate(n+1) (R04241, EC 6.3.2.17). Catalysed by dihydrofolate synthase / folylpolyglutamate synthase: ACEE_03975.

## Modules complete in this genome
- Tetrahydrofolate biosynthesis, GTP => THF (M00126)
- Molybdenum cofactor biosynthesis, GTP => molybdenum cofactor (M00880)
- PreQ1 biosynthesis, GTP => 7-Aminomethyl-7-deazaguanine (M00988)
